# Protein homeostasis > ubiquitin-proteasome system > ubiquitin-fold protein conjugation > ubiquitin conjugation (ubiquitylation) > ubiquitin-ligase E3 activities > U-Box E3 ligase activities > group-III ligase

Organism: Olea europaea
Source: MapMan bin assignment (PLAZA 5.0)

Genes assigned to this bin (28):
Oeu000481.1, Oeu006348.1, Oeu008715.1, Oeu008979.1, Oeu009040.1, Oeu013721.1, Oeu014485.1, Oeu017720.1, Oeu028648.1, Oeu031453.1, Oeu033709.1, Oeu033710.1, Oeu033714.1, Oeu033715.1, Oeu036107.1, Oeu037390.1, Oeu037793.1, Oeu039428.1, Oeu044305.1, Oeu045050.1, Oeu045051.1, Oeu047675.1, Oeu048942.1, Oeu051262.1, Oeu051466.1,
Oeu052612.1, Oeu060982.1, Oeu063120.1

Identifier: 19.2.2.1.4.2.2
Parent bin: Protein homeostasis > ubiquitin-proteasome system > ubiquitin-fold protein conjugation > ubiquitin conjugation (ubiquitylation) > ubiquitin-ligase E3 activities > U-Box E3 ligase activities
